Organism: Erwinia piriflorinigrans CFBP 5888. Proteins placed by automatic annotation (unreviewed entries).

Member: glucose-1-phosphate adenylyltransferase (EC 2.7.7.27). Genes: glgC (EPIR_3545, V5ZBZ0)
  alpha-D-glucose 1-phosphate + ATP + H(+) = ADP-alpha-D-glucose + diphosphate [RHEA:12120]
Member: starch synthase (EC 2.4.1.21). Genes: glgA (EPIR_3544, V5ZCY7)
  [(1->4)-alpha-D-glucosyl](n) + ADP-alpha-D-glucose = [(1->4)-alpha-D-glucosyl](n+1) + ADP + H(+) [RHEA:18189]
Other members. Genes: glgB (EPIR_3547, V5ZCA7)

Pathway: glycogen biosynthesis (glycan biosynthesis) in Erwinia piriflorinigrans CFBP 5888.
